Fatty acid biosynthesis in Porphyromonas gulae

Class: Lipid metabolism. Proteins placed by automatic annotation (unreviewed entries).

Member: beta-ketoacyl-[acyl-carrier-protein] synthase III (EC 2.3.1.180). Genes: fabH (HR15_05680, A0A099WZM5)
  malonyl-[ACP] + acetyl-CoA + H(+) = 3-oxobutanoyl-[ACP] + CO2 + CoA [RHEA:12080]
Member: 3-oxoacyl-[acyl-carrier-protein] reductase (EC 1.1.1.100). Genes: HR15_05240 (A0A099WU62)
  a (3R)-hydroxyacyl-[ACP] + NADP(+) = a 3-oxoacyl-[ACP] + NADPH + H(+) [RHEA:17397]
Member: beta-ketoacyl-[acyl-carrier-protein] synthase I (EC 2.3.1.41); beta-ketoacyl-[acyl-carrier-protein] synthase II (EC 2.3.1.179). Genes: HR15_11360 (A0A099WRD0)
  a fatty acyl-[ACP] + malonyl-[ACP] + H(+) = a 3-oxoacyl-[ACP] + holo-[ACP] + CO2 [RHEA:22836]
  (9Z)-hexadecenoyl-[ACP] + malonyl-[ACP] + H(+) = 3-oxo-(11Z)-octadecenoyl-[ACP] + holo-[ACP] + CO2 [RHEA:55040]
Other members. Genes: acpP (HR15_11365, A0A099WQE6)
